Acarbose and validamycin biosynthesis - Azospirillum thiophilum
KEGG pathway ati00525
Organism: Azospirillum thiophilum (Prokaryotes > Bacteria > Alphaproteobacteria > Azospirillum)
The steps and any description are KEGG's general ones. This genome's genes are matched to them by orthology.
Class: Metabolism > Biosynthesis of other secondary metabolites

Reactions:
  D-Glucose 1-phosphate => dTDP-glucose. dTTP + D-Glucose 1-phosphate <=> Diphosphate + dTDP-glucose (R02328, EC 2.7.7.24). Catalysed by glucose-1-phosphate thymidylyltransferase: AL072_32435.
  dTDP-glucose => dTDP-4-oxo-6-deoxy-D-glucose. dTDP-glucose <=> dTDP-4-oxo-6-deoxy-D-glucose + H2O (R06513, EC 4.2.1.46). Catalysed by dTDP-glucose 4,6-dehydratase: AL072_32445.

Compounds on the reference map, across all species:
D-Glucose 1-phosphate; dTDP-glucose; dTDP-4-amino-4,6-dideoxy-D-glucose; Acarbose; dTDP-4-oxo-6-deoxy-D-glucose; Validamycin A; 2-epi-5-epi-Valiolone; 2-epi-5-epi-Valiolone 7-phosphate; 5-epi-Valiolone 7-phosphate; 5-epi-Valiolone; 2-Keto-5-epi-valiolone; Valienone; Valienone 7-phosphate; Salbostatin; Cetoniacytone A; Validoxylamine A; alpha-D-Sedoheptulopyranose 7-phosphate; Acarbose 7IV-phosphate; 5-epi-Valiolol 7-phosphate; 1-epi-Valienol 7-phosphate; 1,7-Diphospho-1-epi-valienol; NDP-1-epi-valienol 7-phosphate; dTDP-acarviose-7-phosphate; 1-epi-Valienol 1-phosphate; NDP-1-epi-valienol; Salbostatin 6'-phosphate; Validamine 7-phosphate; Validone 7-phosphate; Validoxylamine A 7'-phosphate; 2-Amino-5-epi-valiolone; 2-Aminovalienone; Cetoniacytone B; Validamycin B; Valienol 1-phosphate; GDP-valienol; Valienol 7-phosphate

Related pathways:
  Pentose phosphate pathway; Amino sugar and nucleotide sugar metabolism
